Acetyl-CoA biosynthesis in Nocardia bhagyanarayanae

Class: Metabolic intermediate biosynthesis. Proteins placed by automatic annotation (unreviewed entries).

Sub-pathway: acetyl-CoA from acetate
Step 1 of 2: acetate kinase (EC 2.7.2.1). Genes: ackA (FB390_1626, A0A543F8D2)
  acetate + ATP = acetyl phosphate + ADP [RHEA:11352]
Step 2 of 2: phosphate acetyltransferase (EC 2.3.1.8). Genes: FB390_1625 (A0A543F848)
  acetyl-CoA + phosphate = acetyl phosphate + CoA [RHEA:19521]
